D-ribose degradation in Neomoorella glycerini

Class: Carbohydrate metabolism. Proteins placed by automatic annotation (unreviewed entries).

Sub-pathway: D-ribose 5-phosphate from beta-D-ribopyranose
Step 1 of 2: D-ribose pyranase (EC 5.4.99.62). Genes: rbsD (MGLY_05910, A0A6I5ZMX9)
  beta-D-ribopyranose = beta-D-ribofuranose [RHEA:25432]
Step 2 of 2: ribokinase (EC 2.7.1.15). Genes: rbsK (MGLY_05920, A0A6I5ZNS8)
  D-ribose + ATP = D-ribose 5-phosphate + ADP + H(+) [RHEA:13697]
